Organism: Camptotheca acuminata
Source: CacuminataCyc enzyme list, placed on PMN pathways by enzyme name (computationally predicted pathway/genome database)

Steps:
1. (+)-dihydrokaempferol + NADPH + dioxygen => (+)-taxifolin + NADP+ + H2O (EC 1.14.13.21)
   enzyme: flavonoid 3'-monooxygenase, encoded by CACGENE07277, CACGENE25870, CACGENE10649, CACGENE12784, CACGENE17278, CACGENE18018, CACGENE06124, CACGENE06125, CACGENE06143, CACGENE06156, CACGENE06175
2. (2S)-eriodictyol + dioxygen + 2-oxoglutarate => (+)-taxifolin + CO2 + succinate (EC 1.14.11.9)
   no enzyme is linked to this step in the database
3. (+)-taxifolin + NADPH + 2 H+ => (2R,3S,4S)-leucocyanidin + NADP+ (EC 1.1.1.219)
   enzyme: dihydroflavonol 4-reductase, encoded by CACGENE08823, CACGENE11493, CACGENE13845, CACGENE13956, CACGENE02201, CACGENE24753, CACGENE24755
   follows step 1
4. (+)-dihydrokaempferol + NADPH + H+ => (2R,3S,4S)-leucopelargonidin + NADP+ (EC 1.1.1.219)
   no enzyme is linked to this step in the database

Genes (18): CACGENE07277, CACGENE25870, CACGENE10649, CACGENE12784, CACGENE17278, CACGENE18018, CACGENE06124, CACGENE06125, CACGENE06143, CACGENE06156, CACGENE06175, CACGENE08823, CACGENE11493, CACGENE13845, CACGENE13956, CACGENE02201, CACGENE24753, CACGENE24755

Pathway name: leucopelargonidin and leucocyanidin biosynthesis

Identifier: PWY1F-823
Pathway class: Leucoanthocyanidin (flavan-3,4-diols) Biosynthesis
Linked pathways: proanthocyanidins biosynthesis from flavanols -> anthocyanin biosynthesis; (2R,3S,4S)-leucocyanidin -> proanthocyanidins biosynthesis from flavanols -> anthocyanin biosynthesis; (2R,3S,4S)-leucopelargonidin -> proanthocyanidins biosynthesis from flavanols -> anthocyanin biosynthesis; (+)-dihydrokaempferol -> flavonoid biosynthesis; (2S)-naringenin -> flavonoid biosynthesis
Evidence in the reference record: experimental
References: PMID 12828368, 12435592, 15720617, 11402179, 11287230, 10504566, 10536025, 8223617, 8685272, 11030432

Summary (from the reference record of this pathway):
General background: Leucoanthocyanidins such as leucopelargonidin and leucocyanidin are colorless intermediates in the biosynthetic course to build up the corresponding colored anthocyanins (anthocyanin biosynthesis) [PMID 12828368]. Leucoanthocyanidins are compounds at a branch-point embedded in that metabolic sequence. They either can be oxidized to form anthocyanins or can be reduced to serve as precursors for catechins and proanthocyanins (proanthocyanidins biosynthesis from flavanols) [PMID 12435592] [PMID 15720617]. As such leucoanthocyanidins represent an important regulatory point to feed a range of flavonoid subclasses of diverse biological properties [PMID 11402179]. Flavonoids are extensively modified by a number of reactions such as hydroxylation, methylation, glycosylation and acylation. The hydroxylation of the flavonoid B-ring at the 3',4' or 5' position leads to a variety of flavonoids contributing to different colors of flowers and seeds [PMID 11287230]. The monohydroxylated leucopelargonidin and the dihydroxylated leucocyanidin give rise to anthocyanins adding red/pink colors to a broad variety of plants, including Arabidopsis thaliana [PMID 10504566] [PMID 10536025]. About the pathway: Leucopelargonidin and leucocyanidin derive from dihydrokaempferol and dihydroquercetin, respectively which, in turn are either formed by a Fe2+/oxoglutarate-dependent hydroxylation of naringenin to generate dihydrokaempferol and eriodictyol to make dihydroquercetin [PMID 8223617] [PMID 8685272] or a cytochrome P450-dependent monooxygenase (flavonoid 3'hydroxylase) which hydroxylates dihydrokaempferol to form dihydroquercetin [PMID 11030432]. The discernible step in the biosynthetic route towards leucoanthocyanidins is the stereospecific reduction of (2R,3R)-dihydroflavonols carried out by dihydroflavonol 4-reductase. The enzyme exhibits a pronounced substrate specificity which determines a visible pattern of anthocyanins, catechins and proanthocyanidins indicative for certain species [PMID 12435592]. The lack of the B-ring modifying enzyme flavonoid 3',5'-hydroxylase catalyzing the formation of 3',4',5'-pentahydroxylated compounds and derivatives thereof (e.g. dihydromyricetin) in Arabidopsis [PMID 10536025] prevents the biosynthesis of the glucosylated anthocyanidins delphinidin, petunidin and malvidin, contributing to the blue/violet colors in plants (compare leucodelphinidin biosynthesis).
